Molybdopterin biosynthesis in Sphingomonas suaedae

Class: Cofactor biosynthesis. Proteins placed by automatic annotation (unreviewed entries).

Member: molybdopterin synthase (EC 2.8.1.12). Genes: FPZ54_04825 (A0A518RDA5)
  2 [molybdopterin-synthase sulfur-carrier protein]-C-terminal-Gly-aminoethanethioate + cyclic pyranopterin phosphate + H2O = molybdopterin + 2 [molybdopterin-synthase sulfur-carrier protein]-C-terminal Gly-Gly + 2 H(+) [RHEA:26333]
Member: molybdopterin molybdotransferase (EC 2.10.1.1). Genes: FPZ54_18825 (A0A518RK81)
  adenylyl-molybdopterin + molybdate = Mo-molybdopterin + AMP + H(+) [RHEA:35047]
Member: GTP 3',8-cyclase (EC 4.1.99.22). Genes: moaA (FPZ54_00495, A0A518RB13)
  GTP + AH2 + S-adenosyl-L-methionine = (8S)-3',8-cyclo-7,8-dihydroguanosine 5'-triphosphate + 5'-deoxyadenosine + L-methionine + A + H(+) [RHEA:49576]
Member: cyclic pyranopterin monophosphate synthase (EC 4.6.1.17). Genes: moaC (FPZ54_18835, A0A518RK91)
  (8S)-3',8-cyclo-7,8-dihydroguanosine 5'-triphosphate = cyclic pyranopterin phosphate + diphosphate [RHEA:49580]
Other members. Genes: moaB (FPZ54_05395, A0A518RDG8)
